Organism: Nitrosotalea devaniterrae. Proteins placed by automatic annotation (unreviewed entries).

Sub-pathway: L-histidine from 5-phospho-alpha-D-ribose 1-diphosphate
Step 1 of 9: ATP phosphoribosyltransferase (EC 2.4.2.17). Genes: hisG (NDEV_1922, A0A128A5P5)
  1-(5-phospho-beta-D-ribosyl)-ATP + diphosphate = 5-phospho-alpha-D-ribose 1-diphosphate + ATP [RHEA:18473]
Step 3 of 9: phosphoribosyl-AMP cyclohydrolase (EC 3.5.4.19). Genes: hisI (NDEV_1914, A0A128A5P9)
  1-(5-phospho-beta-D-ribosyl)-5'-AMP + H2O = 1-(5-phospho-beta-D-ribosyl)-5-[(5-phospho-beta-D-ribosylamino)methylideneamino]imidazole-4-carboxamide [RHEA:20049]
Step 4 of 9: 1-(5-phosphoribosyl)-5-[(5-phosphoribosylamino)methylideneamino]imidazole-4-carboxamide isomerase (EC 5.3.1.16). Genes: hisA (NDEV_1916, A0A128A5R7)
  1-(5-phospho-beta-D-ribosyl)-5-[(5-phospho-beta-D-ribosylamino)methylideneamino]imidazole-4-carboxamide = 5-[(5-phospho-1-deoxy-D-ribulos-1-ylimino)methylamino]-1-(5-phospho-beta-D-ribosyl)imidazole-4-carboxamide [RHEA:15469]
Step 5 of 9: imidazole glycerol-phosphate synthase (EC 4.3.2.10). Genes: hisF (NDEV_1915, A0A128A5S1)
  5-[(5-phospho-1-deoxy-D-ribulos-1-ylimino)methylamino]-1-(5-phospho-beta-D-ribosyl)imidazole-4-carboxamide + L-glutamine = D-erythro-1-(imidazol-4-yl)glycerol 3-phosphate + 5-amino-1-(5-phospho-beta-D-ribosyl)imidazole-4-carboxamide + L-glutamate + H(+) [RHEA:24793]
Step 5 of 9: imidazole glycerol-phosphate synthase (EC 4.3.2.10); glutaminase (EC 3.5.1.2). Genes: hisH (NDEV_1917, A0A128A5Q1)
  5-[(5-phospho-1-deoxy-D-ribulos-1-ylimino)methylamino]-1-(5-phospho-beta-D-ribosyl)imidazole-4-carboxamide + L-glutamine = D-erythro-1-(imidazol-4-yl)glycerol 3-phosphate + 5-amino-1-(5-phospho-beta-D-ribosyl)imidazole-4-carboxamide + L-glutamate + H(+) [RHEA:24793]
  L-glutamine + H2O = L-glutamate + NH4(+) [RHEA:15889]
Step 6 of 9: imidazoleglycerol-phosphate dehydratase (EC 4.2.1.19). Genes: hisB (NDEV_1918, A0A128A5Q7)
  D-erythro-1-(imidazol-4-yl)glycerol 3-phosphate = 3-(imidazol-4-yl)-2-oxopropyl phosphate + H2O [RHEA:11040]
Step 9 of 9: histidinol dehydrogenase (EC 1.1.1.23). Genes: hisD (NDEV_1921, A0A128A5Q2)
  L-histidinol + 2 NAD(+) + H2O = L-histidine + 2 NADH + 3 H(+) [RHEA:20641]

Pathway: L-histidine biosynthesis (amino-acid biosynthesis) in Nitrosotalea devaniterrae.
